Protein lipoylation via endogenous pathway in Aphanomyces euteiches

Class: Protein modification. Proteins placed by automatic annotation (unreviewed entries).

Sub-pathway: protein N(6)-(lipoyl)lysine from octanoyl-[acyl-carrier-protein]
Step 2 of 2: lipoyl synthase (EC 2.8.1.8). Genes: Ae201684_012415 (A0A6G0WRM2)
  [[Fe-S] cluster scaffold protein carrying a second [4Fe-4S](2+) cluster] + N(6)-octanoyl-L-lysyl-[protein] + 2 oxidized [2Fe-2S]-[ferredoxin] + 2 S-adenosyl-L-methionine + 4 H(+) = [[Fe-S] cluster scaffold protein] + N(6)-[(R)-dihydrolipoyl]-L-lysyl-[protein] + 4 Fe(3+) + 2 hydrogen sulfide + 2 5'-deoxyadenosine + 2 L-methionine + 2 reduced [2Fe-2S]-[ferredoxin] [RHEA:16585]

Not placed at a step:
Other members. Genes: Ae201684_006299 (A0A6G0XBX7)
